Pathway: Starch and sucrose metabolism - Glutamicibacter arilaitensis
KEGG pathway aai00500
Organism: Glutamicibacter arilaitensis (Prokaryotes > Bacteria > Actinomycetota > Glutamicibacter)
The steps and any description are KEGG's general ones. This genome's genes are matched to them by orthology.
Class: Metabolism > Carbohydrate metabolism

Glycogen biosynthesis, glucose-1P => glycogen/starch (module M00854, complete in this genome)
1) D-Glucose 1-phosphate => UDP-glucose. UTP + D-Glucose 1-phosphate <=> Diphosphate + UDP-glucose (R00289, EC 2.7.7.9). Catalysed by UTP--glucose-1-phosphate uridylyltransferase: galU (AARI_14490).
2) UDP-glucose => Amylose. Reaction R00292. No gene is listed for this step.
3) From the substrate of step 1: D-Glucose 1-phosphate => ADP-glucose. ATP + D-Glucose 1-phosphate <=> Diphosphate + ADP-glucose (R00948, EC 2.7.7.27). Catalysed by glucose-1-phosphate adenylyltransferase: glgC (AARI_18960).
4) ADP-glucose => Amylose. ADP-glucose + Amylose <=> ADP + Amylose (R02421, EC 2.4.1.21). Catalysed by starch synthase: glgA (AARI_18970).
5) Amylose <=> Starch (R02110, EC 2.4.1.18). Catalysed by 1,4-alpha-glucan branching enzyme: glgB (AARI_18950).

Glycogen degradation, glycogen => glucose-6P (module M00855, partly present)
1) Starch => D-Glucose 1-phosphate. Starch + Orthophosphate <=> Amylose + D-Glucose 1-phosphate (R02111, EC 2.4.1.1). Catalysed by glycogen phosphorylase: glgP (AARI_18940).
2) D-Glucose 1-phosphate <=> D-Glucose 6-phosphate (R08639, EC 5.4.2.2). Catalysed by phosphoglucomutase: pgm (AARI_00640).

Further reactions
  D-Glucose 6-phosphate <=> D-Fructose 6-phosphate (R00771, EC 5.3.1.9). Catalysed by glucose-6-phosphate isomerase: pgi (AARI_18890).
  UDP-glucose + D-Glucose 6-phosphate => alpha,alpha'-Trehalose 6-phosphate. UDP-glucose + alpha-D-Glucose 6-phosphate <=> UDP + alpha,alpha'-Trehalose 6-phosphate (R02737, EC 2.4.1.15). Catalysed by trehalose 6-phosphate synthase: otsA (AARI_05410).
  alpha,alpha'-Trehalose 6-phosphate => alpha,alpha-Trehalose. alpha,alpha'-Trehalose 6-phosphate + H2O <=> alpha,alpha-Trehalose + Orthophosphate (R02778, EC 3.1.3.12). Catalysed by trehalose 6-phosphate phosphatase: otsB (AARI_05400).
  Cellobiose => D-Glucose. Cellobiose + H2O <=> 2 D-Glucose (R00306, EC 3.2.1.21). Catalysed by beta-glucosidase: bglC (AARI_04990).
  Cellodextrin => Cellobiose + D-Glucose. Cellodextrin + (n-2) H2O <=> (n-2) D-Glucose + Cellobiose (R02887, EC 3.2.1.21). Catalysed by beta-glucosidase: bglC.
  Starch <=> Dextrin + Maltose (R02112, EC 3.2.1.1). Catalysed by alpha-amylase: AARI_24440.
  Maltose => D-Glucose. Maltose + H2O <=> 2 D-Glucose (R00028, EC 3.2.1.20). Catalysed by alpha-glucosidase: AARI_13130.
  Maltodextrin => Maltose. Maltodextrin + H2O <=> Maltose (R11262, EC 3.2.1.1). Catalysed by alpha-amylase: AARI_24440.
  Sucrose => D-Glucose + D-Fructose. Sucrose + H2O <=> D-Fructose + D-Glucose (R00801, EC 3.2.1.20). Catalysed by alpha-glucosidase: AARI_13130.
  D-Fructose => D-Fructose 6-phosphate. ATP + D-Fructose <=> ADP + D-Fructose 6-phosphate (R00760, EC 2.7.1.4). Catalysed by fructokinase: AARI_00500, AARI_22960, AARI_27380.
  Levan => Levanbiose. Levan + H2O <=> Levan + Levanbiose (R10784, EC 3.2.1.64). Catalysed by levanbiose-producing levanase: AARI_22860.
  beta-D-Glucoside => D-Glucose. beta-D-Glucoside + H2O <=> D-Glucose + ROH (R03527, EC 3.2.1.21). Catalysed by beta-glucosidase: bglC.

Modules complete in this genome
  Glycogen biosynthesis, glucose-1P => glycogen/starch (M00854)
